Cationic antimicrobial peptide (CAMP) resistance - Parasphingopyxis algicola
KEGG pathway palg01503
Organism: Parasphingopyxis algicola (Prokaryotes > Bacteria > Alphaproteobacteria > Parasphingopyxis)
Genes are placed on KEGG's reference pathway by orthology. The organism may not use every step.
Class: Human Diseases > Drug resistance: antimicrobial

Interactions and regulation (reference wiring, genes placed by orthology)
  Key: -> activation, -| inhibition, => induced expression, =| repressed expression, --- binding, -+- dissociation, ..> indirect effect, -/- lost interaction, ... state change.
  HFP57_08235 [acrA] --- HFP57_08240 [acrB]
  the complex of HFP57_08235 [acrA] + HFP57_08240 [acrB] --- HFP57_02490 [tolC]

Genes
  HFP57_17215: AMIN domain-containing protein [K01448; EC 3.5.1.28]
  HFP57_17060: Do family serine endopeptidase [K04771; EC 3.4.21.107]
  HFP57_09445: peptidylprolyl isomerase [K03767; EC 5.2.1.8]
  HFP57_08235: efflux RND transporter periplasmic adaptor subunit [K03585]
  HFP57_08240: efflux RND transporter permease subunit [K18138]
  HFP57_02490: TolC family outer membrane protein [K12340]
